Organism: Mycolicibacterium madagascariense. Proteins placed by automatic annotation (unreviewed entries).

Sub-pathway: 7,8-dihydroneopterin triphosphate from GTP
Step 1 of 1: GTP cyclohydrolase I (EC 3.5.4.16). Genes: folE (MMAD_49170, A0A7I7XNM6)
  GTP + H2O = 7,8-dihydroneopterin 3'-triphosphate + formate + H(+) [RHEA:17473]

Pathway: 7,8-dihydroneopterin triphosphate biosynthesis (cofactor biosynthesis) in Mycolicibacterium madagascariense.
